# LPERR03G04860 targets (part 1 of 4)

Organism: Leersia perrieri
Source: PlantRegMap
Method: promoter scan with the factor's binding motif, no further support

Genes with the motif in their promoter (6385):
LPERR05G04490, LPERR02G00060, LPERR05G06990, LPERR11G15010, LPERR07G03550, LPERR06G21440, LPERR02G19480, LPERR03G25190, LPERR08G13060, LPERR12G00290, LPERR01G38380, LPERR04G18920, LPERR07G04110, LPERR09G09900, LPERR09G14250, LPERR02G12060, LPERR10G01740, LPERR03G31990, LPERR02G26170, LPERR12G00210, LPERR10G12680, LPERR02G21590, LPERR03G04550, LPERR06G20370, LPERR11G12220,
LPERR07G03080, LPERR04G09880, LPERR10G12500, LPERR08G02780, LPERR05G04220, LPERR08G00030, LPERR04G13200, LPERR01G19640, LPERR07G08810, LPERR06G04190, LPERR11G08660, LPERR06G22290, LPERR05G15200, LPERR02G21190, LPERR01G05420, LPERR07G12390, LPERR12G03650, LPERR01G11360, LPERR07G08430, LPERR04G12540, LPERR03G25220, LPERR03G22800, LPERR07G05540, LPERR06G17480, LPERR01G35740,
LPERR05G06420, LPERR12G04870, LPERR01G36410, LPERR12G13510, LPERR03G14440, LPERR02G29900, LPERR08G18200, LPERR05G04580, LPERR04G20980, LPERR07G09660, LPERR06G01720, LPERR04G03750, LPERR03G32600, LPERR11G10140, LPERR06G20520, LPERR07G08930, LPERR05G15130, LPERR01G39190, LPERR04G15230, LPERR02G01600, LPERR01G33100, LPERR01G00250, LPERR03G00400, LPERR02G29380, LPERR08G02340,
LPERR03G02950, LPERR10G08040, LPERR03G05960, LPERR09G04840, LPERR10G02280, LPERR04G20240, LPERR05G10890, LPERR08G00150, LPERR03G25910, LPERR09G10260, LPERR10G08020, LPERR07G02850, LPERR01G17070, LPERR06G01160, LPERR12G06550, LPERR02G05800, LPERR03G31860, LPERR06G02730, LPERR05G10920, LPERR09G00620, LPERR10G07420, LPERR01G05840, LPERR06G04740, LPERR10G11000, LPERR06G20160,
LPERR01G23660, LPERR05G05500, LPERR04G23230, LPERR05G03810, LPERR10G00190, LPERR09G11200, LPERR02G12550, LPERR01G24800, LPERR08G18300, LPERR05G06870, LPERR04G23440, LPERR08G14230, LPERR08G19210, LPERR03G32180, LPERR08G20600, LPERR02G11360, LPERR06G04290, LPERR07G09480, LPERR05G16550, LPERR12G14930, LPERR04G20430, LPERR02G31660, LPERR02G20020, LPERR03G33930, LPERR10G10480,
LPERR03G31850, LPERR05G15070, LPERR11G01240, LPERR05G22560, LPERR06G02670, EPlLPEG00000000687, LPERR11G16710, LPERR05G13440, LPERR03G33080, LPERR07G07370, LPERR07G18160, LPERR06G09420, LPERR12G13330, LPERR03G29350, LPERR05G21250, LPERR03G28100, LPERR03G35540, LPERR07G06210, LPERR08G09250, LPERR11G08500, LPERR06G07760, LPERR03G13230, LPERR01G17850, LPERR09G15560, LPERR06G17370,
LPERR01G04510, LPERR02G19030, LPERR01G37430, LPERR06G18480, LPERR11G05620, LPERR05G20740, LPERR06G05160, LPERR04G12680, LPERR03G26380, LPERR09G16240, LPERR04G08430, LPERR03G07380, LPERR11G11730, LPERR06G15250, LPERR02G03100, LPERR05G18800, LPERR05G14750, LPERR03G15100, LPERR05G16360, LPERR07G16170, LPERR05G12550, LPERR02G03150, LPERR06G11040, LPERR06G22440, LPERR07G02470,
LPERR07G21620, LPERR10G13140, LPERR01G21270, LPERR03G20070, LPERR03G01950, LPERR03G04990, LPERR08G00360, LPERR05G15620, LPERR03G04290, LPERR12G09920, LPERR04G09770, LPERR04G05630, LPERR12G15940, LPERR09G12070, LPERR08G07540, LPERR11G00380, LPERR02G06300, LPERR12G10170, LPERR01G05150, LPERR10G09180, LPERR03G28780, LPERR05G08390, LPERR06G13160, LPERR07G04470, LPERR12G16100,
LPERR08G11580, LPERR07G23500, LPERR08G12360, LPERR11G20380, LPERR12G08990, LPERR11G06450, LPERR10G02050, LPERR03G30010, LPERR01G13940, LPERR11G11500, LPERR08G19510, MLO, LPERR03G24890, LPERR09G13860, EPlLPEG00000000191, LPERR03G23100, LPERR09G11680, LPERR12G01710, LPERR06G10020, LPERR01G34200, LPERR01G32800, LPERR01G20620, LPERR10G09790, LPERR02G06070, LPERR12G10700,
LPERR12G14270, LPERR12G04000, LPERR11G05010, LPERR09G14790, LPERR06G19940, LPERR03G18600, LPERR11G12830, LPERR12G14800, LPERR06G21890, LPERR02G23110, LPERR02G25750, LPERR05G05410, LPERR02G25050, LPERR04G10280, LPERR03G25680, LPERR04G08270, LPERR12G15760, LPERR10G08430, LPERR01G36000, LPERR03G04440, LPERR05G09020, LPERR04G14270, LPERR01G32650, LPERR01G10270, LPERR01G15040,
LPERR06G18400, LPERR04G21720, LPERR08G01090, LPERR11G14380, EPlLPEG00000001413, LPERR03G17010, LPERR07G12670, LPERR03G21130, LPERR06G07700, LPERR01G10690, LPERR09G02310, LPERR04G18610, LPERR01G38930, LPERR02G23130, LPERR03G31810, LPERR01G26750, LPERR03G16530, LPERR07G23990, LPERR11G10330, LPERR11G13410, LPERR05G16720, LPERR03G28400, LPERR01G06340, LPERR01G18760, LPERR03G23410,
LPERR12G03960, LPERR12G00300, LPERR10G07090, LPERR11G06970, LPERR11G02480, LPERR05G15610, LPERR02G18710, LPERR08G01340, LPERR07G10070, LPERR06G04470, LPERR03G07770, LPERR12G11070, LPERR01G33290, LPERR08G13610, LPERR12G06740, LPERR11G15100, LPERR03G34580, LPERR02G08030, LPERR10G12840, LPERR06G08970, LPERR09G11520, LPERR04G25010, LPERR08G13940, LPERR01G06120, LPERR02G06120,
LPERR05G09670, LPERR09G12130, LPERR09G02500, LPERR10G06090, LPERR02G15090, LPERR01G10550, LPERR12G02600, LPERR08G08930, LPERR08G00200, LPERR03G34970, LPERR03G12830, LPERR04G22330, LPERR03G02260, LPERR01G23530, LPERR11G07960, LPERR07G16970, LPERR10G10860, LPERR03G14900, LPERR11G18600, LPERR11G06150, LPERR04G25730, LPERR08G16810, LPERR04G16140, LPERR02G08540, LPERR06G00110,
LPERR01G16820, LPERR05G13960, EPlLPEG00000001693, LPERR06G07300, LPERR02G15110, LPERR08G02740, LPERR11G17190, LPERR08G09740, LPERR10G09690, LPERR05G01470, LPERR07G21160, LPERR06G18280, LPERR11G12370, LPERR02G19160, LPERR08G02010, LPERR11G00580, LPERR02G11180, LPERR08G15240, LPERR04G16910, LPERR08G19580, LPERR07G20680, LPERR05G02800, LPERR06G02240, LPERR03G31050, LPERR01G28830,
LPERR10G11610, LPERR06G16760, LPERR09G00320, LPERR03G29960, LPERR06G10800, LPERR08G02140, LPERR11G12880, LPERR09G16440, LPERR06G05280, LPERR01G13530, LPERR03G19370, LPERR01G17770, EPlLPEG00000000260, LPERR08G10280, LPERR02G07410, LPERR02G11460, LPERR08G00480, LPERR08G14400, LPERR09G01360, LPERR07G15150, LPERR03G04000, LPERR10G15240, LPERR09G10330, LPERR03G12280, LPERR11G03100,
LPERR03G26470, LPERR04G02950, LPERR12G11570, LPERR06G11870, LPERR01G05000, LPERR12G14350, LPERR07G10400, LPERR05G08810, LPERR03G04070, LPERR05G02760, LPERR12G16940, LPERR02G27590, LPERR01G18670, LPERR11G18690, LPERR09G10440, LPERR03G30070, LPERR08G07930, LPERR10G06390, LPERR10G14800, LPERR11G16300, LPERR12G01870, LPERR03G24520, LPERR02G10210, LPERR01G09220, LPERR07G04950,
LPERR06G08370, LPERR02G06130, LPERR07G18330, LPERR08G06670, LPERR02G13000, LPERR07G13960, LPERR08G00730, LPERR05G09860, LPERR03G09150, LPERR05G02980, LPERR03G23910, LPERR03G24570, LPERR08G00100, LPERR09G03840, LPERR02G10870, MED6, LPERR03G16100, LPERR02G10510, LPERR05G19140, LPERR08G12160, LPERR02G15280, LPERR09G03690, LPERR01G19260, LPERR03G23090, LPERR02G15640,
LPERR07G21760, LPERR06G06070, LPERR02G28660, LPERR02G19850, LPERR05G06590, LPERR01G09480, LPERR06G11700, LPERR12G07910, LPERR09G01470, LPERR11G07750, LPERR12G17140, LPERR02G23860, LPERR06G15410, LPERR04G02630, LPERR04G22350, LPERR03G03990, LPERR11G01850, LPERR03G29030, LPERR03G20210, LPERR10G05670, LPERR04G10170, LPERR03G24450, LPERR03G10190, LPERR12G10200, LPERR05G19880,
LPERR06G03380, LPERR02G31060, LPERR07G16060, LPERR01G03420, LPERR06G07390, LPERR06G01490, LPERR11G06710, LPERR08G15520, LPERR07G15250, LPERR12G07900, LPERR11G09370, LPERR07G06190, LPERR02G20870, LPERR11G07230, LPERR02G04870, LPERR11G12820, LPERR07G11530, LPERR03G04760, LPERR02G17050, LPERR04G15200, LPERR08G03150, LPERR03G23740, LPERR03G12660, LPERR06G04030, LPERR07G23120,
LPERR11G04400, LPERR07G22000, LPERR10G11830, LPERR03G28830, LPERR11G03990, LPERR02G28220, LPERR03G28550, LPERR07G18570, LPERR03G06720, LPERR05G14050, LPERR07G09040, LPERR02G19820, LPERR04G16790, LPERR02G31920, LPERR05G19340, LPERR02G00500, LPERR02G04290, LPERR10G08200, LPERR02G29330, LPERR07G12190, LPERR02G16050, LPERR12G06260, LPERR11G03450, LPERR06G16490, LPERR08G19710,
LPERR10G04440, LPERR03G07150, LPERR08G18070, LPERR03G31210, LPERR05G09050, LPERR10G13710, LPERR05G11180, LPERR07G04620, LPERR02G03890, LPERR11G13580, LPERR10G11180, LPERR06G08090, LPERR09G05430, LPERR08G18630, LPERR03G32170, LPERR01G05770, LPERR01G33640, LPERR03G24690, LPERR05G23280, LPERR01G38580, LPERR09G13880, LPERR10G09570, LPERR08G04380, LPERR08G08800, LPERR08G13100,
LPERR07G20440, LPERR02G15020, LPERR10G07820, LPERR07G05600, LPERR02G07870, LPERR05G02740, LPERR05G00920, LPERR07G00590, LPERR07G18880, LPERR10G11490, EPlLPEG00000001249, LPERR06G02030, LPERR02G08300, LPERR09G12670, LPERR08G18440, LPERR01G38050, LPERR07G13220, LPERR12G03520, LPERR01G34920, LPERR07G19920, LPERR01G05500, LPERR12G12830, LPERR07G05980, LPERR11G10590, LPERR05G21510,
LPERR12G10620, LPERR12G13540, LPERR08G11420, LPERR12G03720, LPERR06G11050, LPERR12G14280, LPERR05G05400, LPERR08G04830, LPERR03G28800, LPERR12G10660, LPERR04G17670, LPERR11G16840, LPERR08G02980, LPERR02G31520, LPERR03G00480, LPERR07G18360, LPERR10G11210, LPERR09G04650, LPERR02G29770, LPERR05G14300, LPERR08G04740, LPERR08G01430, LPERR07G14540, LPERR09G11630, LPERR08G09020,
LPERR07G10990, LPERR04G05020, LPERR07G06640, LPERR09G04370, LPERR05G18050, LPERR01G34990, LPERR12G08790, LPERR02G08590, LPERR09G01320, LPERR05G01350, LPERR01G06070, LPERR01G02390, LPERR04G23790, LPERR01G02910, LPERR09G07800, LPERR02G18510, LPERR05G03360, LPERR03G01510, LPERR05G02460, LPERR11G04840, LPERR06G17460, LPERR03G03910, LPERR01G19170, LPERR02G16630, LPERR11G15920,
LPERR12G16230, LPERR02G05810, LPERR02G30730, LPERR06G15080, LPERR01G17490, LPERR04G06850, LPERR02G02300, LPERR07G13180, LPERR08G08700, LPERR06G03080, LPERR02G31620, LPERR06G20640, LPERR05G22810, LPERR04G21000, LPERR03G16890, LPERR12G15390, LPERR12G16480, LPERR01G33060, LPERR12G14170, LPERR08G19460, LPERR05G10720, LPERR08G00940, LPERR07G18710, LPERR01G21640, LPERR03G00950,
LPERR11G03390, LPERR11G20150, LPERR11G10030, LPERR11G06920, LPERR02G05150, LPERR09G10420, LPERR01G36760, LPERR03G21980, LPERR04G01280, LPERR07G05910, LPERR03G31630, LPERR12G08760, LPERR07G03150, LPERR02G09180, LPERR02G31960, LPERR07G15750, LPERR03G02010, LPERR01G15790, LPERR02G05610, LPERR04G02490, LPERR02G24580, LPERR09G11370, LPERR02G09910, LPERR02G21230, LPERR05G22050,
LPERR07G20030, LPERR02G07800, EPlLPEG00000001747, LPERR03G06950, LPERR09G02240, LPERR01G06730, LPERR08G08470, LPERR02G27760, LPERR07G22440, LPERR12G00660, LPERR06G13320, LPERR05G20910, LPERR11G11810, LPERR01G19090, LPERR01G07310, LPERR03G15750, LPERR02G14130, LPERR08G13710, LPERR09G16060, LPERR03G26850, LPERR10G01330, LPERR07G03060, LPERR04G10740, LPERR01G38020, LPERR07G19210,
LPERR12G10730, LPERR01G28260, LPERR10G14900, LPERR04G20960, LPERR03G04330, LPERR01G30590, EPlLPEG00000001361, LPERR01G34080, LPERR01G07400, LPERR05G10960, LPERR04G03760, LPERR12G06540, LPERR06G04640, LPERR07G14080, LPERR09G15850, LPERR04G20610, LPERR03G17730, LPERR05G09930, LPERR02G04320, LPERR02G02400, LPERR02G02720, LPERR09G07170, LPERR03G04740, LPERR05G06100, LPERR05G20530,
LPERR09G10250, LPERR11G15230, LPERR04G07700, LPERR12G04730, LPERR05G13520, LPERR10G05750, LPERR09G00180, LPERR04G17280, LPERR04G07270, LPERR03G15830, LPERR10G14420, LPERR08G13280, LPERR11G16780, LPERR05G16270, LPERR04G23060, LPERR02G09320, LPERR01G12140, LPERR12G16240, LPERR09G06200, LPERR12G14810, LPERR02G10910, LPERR02G02350, LPERR04G26120, LPERR07G14810, LPERR01G30530,
LPERR02G20850, LPERR05G21580, LPERR04G23810, LPERR02G06360, LPERR05G02520, LPERR06G05920, LPERR09G01970, LPERR03G35060, LPERR11G09840, LPERR06G18690, LPERR02G29110, LPERR08G12380, LPERR06G07120, LPERR08G18100, LPERR01G13400, LPERR01G04370, LPERR01G22930, LPERR03G28000, LPERR01G31810, LPERR01G39920, LPERR05G15080, LPERR11G07420, LPERR05G15830, LPERR12G02010, LPERR05G01720,
LPERR05G19050, LPERR08G09880, LPERR03G24010, LPERR07G09680, LPERR02G27720, LPERR03G11580, LPERR05G15260, LPERR08G14040, LPERR10G06180, LPERR04G23690, LPERR06G17190, EPlLPEG00000000040, LPERR07G03820, LPERR02G04800, LPERR08G18140, LPERR08G05540, LPERR11G17870, LPERR01G02440, LPERR01G35600, LPERR07G10540, LPERR01G19290, LPERR12G02950, LPERR05G11340, LPERR08G02470, LPERR08G06460,
LPERR03G13580, LPERR08G05090, LPERR07G17330, LPERR02G12790, LPERR01G15530, LPERR03G00020, LPERR02G15140, LPERR02G19060, LPERR08G04680, LPERR01G22270, LPERR01G12860, LPERR02G19260, LPERR08G19130, LPERR06G15830, LPERR05G06440, LPERR08G15770, LPERR03G15430, LPERR02G16220, LPERR09G05650, LPERR10G02260, LPERR12G04380, LPERR12G14040, LPERR01G39850, LPERR03G02060, LPERR04G09230,
LPERR01G08880, LPERR11G14210, LPERR01G19310, LPERR03G10420, LPERR11G04140, LPERR03G31730, LPERR05G02940, LPERR03G08690, LPERR07G17810, LPERR05G14730, LPERR01G00180, LPERR02G30480, LPERR08G11220, LPERR11G12670, LPERR03G07480, LPERR01G30910, LPERR10G06680, LPERR03G34720, LPERR04G23990, LPERR04G01680, LPERR02G06630, LPERR08G20510, LPERR05G08430, LPERR01G32540, LPERR11G08960,
LPERR10G06040, EPlLPEG00000000030, LPERR07G12250, LPERR04G17180, LPERR08G12560, LPERR06G05540, LPERR12G10790, LPERR08G08910, LPERR10G09840, LPERR10G07120, LPERR12G16010, LPERR08G17030, LPERR12G00650, LPERR01G07210, LPERR09G11960, LPERR02G25450, LPERR03G02470, LPERR05G15880, LPERR08G12700, LPERR08G11020, LPERR01G01590, LPERR10G12020, EPlLPEG00000001201, LPERR05G18250, LPERR07G17860,
LPERR08G01670, LPERR07G03990, LPERR05G23160, LPERR12G13800, LPERR10G09890, LPERR03G09800, LPERR02G28560, LPERR11G12710, LPERR12G02370, LPERR01G15430, LPERR02G14140, LPERR12G10860, LPERR01G36920, LPERR05G15470, LPERR10G14270, LPERR04G12970, LPERR04G12010, LPERR10G06010, LPERR06G08260, LPERR07G06720, LPERR11G06600, LPERR11G16430, LPERR03G11640, LPERR07G20940, LPERR06G04660,
LPERR07G16440, LPERR07G06350, LPERR01G13810, LPERR09G10990, LPERR01G30510, LPERR02G19690, LPERR09G00470, LPERR10G02210, LPERR04G21960, LPERR01G19540, LPERR01G19680, LPERR08G11680, LPERR02G18620, LPERR11G10780, LPERR09G08870, LPERR05G18270, LPERR01G21080, LPERR09G02580, LPERR02G16940, LPERR08G07900, LPERR06G12260, LPERR12G11060, LPERR07G23800, LPERR03G13090, LPERR02G01020,
LPERR05G16980, LPERR07G04400, LPERR02G01630, LPERR05G17880, LPERR08G10990, LPERR10G15000, LPERR11G04330, LPERR08G06530, LPERR08G04020, LPERR05G19990, LPERR07G22160, LPERR06G20020, LPERR04G05570, LPERR06G09520, EPlLPEG00000001344, LPERR03G29200, LPERR05G13700, LPERR05G04810, EPlLPEG00000000804, LPERR04G01190, LPERR02G04170, LPERR02G14680, LPERR01G18390, LPERR08G16790, LPERR06G04170,
LPERR01G06290, LPERR06G01750, LPERR10G00050, LPERR01G03350, LPERR02G03800, LPERR01G09590, LPERR05G18430, LPERR03G16280, LPERR01G05350, LPERR01G35460, LPERR01G38100, LPERR01G21340, LPERR07G24000, LPERR08G11490, LPERR03G14020, LPERR04G09640, LPERR01G25150, LPERR01G07180, LPERR03G30720, LPERR05G23570, LPERR02G02990, LPERR02G22460, LPERR01G12750, LPERR10G10880, LPERR02G18690,
LPERR06G00050, LPERR03G30270, LPERR03G32630, LPERR05G07040, LPERR09G08270, LPERR03G17480, LPERR09G04140, LPERR07G00310, LPERR03G01490, LPERR08G04610, LPERR11G02810, LPERR03G30160, LPERR06G17110, LPERR09G09390, LPERR11G03620, LPERR05G17430, LPERR05G05600, LPERR04G06240, LPERR07G16310, LPERR07G01380, LPERR07G00430, LPERR06G17800, LPERR01G35550, LPERR03G15130, LPERR08G03780,
LPERR10G01660, LPERR07G07250, LPERR11G14610, LPERR07G20930, LPERR08G07100, LPERR02G05210, LPERR06G13910, LPERR02G06680, LPERR07G11390, LPERR09G02610, LPERR05G22380, LPERR04G24770, LPERR01G06300, LPERR09G05080, LPERR09G12890, LPERR05G10010, LPERR12G05870, LPERR07G06260, LPERR05G11420, LPERR12G04010, LPERR01G30250, LPERR02G04350, LPERR11G05790, LPERR03G29800, LPERR07G21490,
LPERR04G07810, LPERR04G10940, LPERR08G11830, LPERR04G22980, LPERR05G12030, LPERR02G10020, LPERR01G08440, LPERR08G10950, LPERR07G16870, LPERR10G06440, LPERR06G04800, LPERR01G20530, LPERR05G19660, LPERR09G11510, LPERR03G19920, LPERR11G07330, LPERR04G22340, LPERR06G00820, LPERR10G08510, LPERR07G06280, LPERR08G15370, EPlLPEG00000001443, LPERR05G06290, LPERR07G20560, LPERR01G15440,
LPERR03G07290, LPERR02G31210, LPERR03G02570, LPERR02G27960, LPERR04G13380, LPERR12G05550, LPERR11G06250, LPERR06G09550, LPERR04G25090, LPERR05G09620, LPERR06G03460, LPERR03G35260, LPERR10G11540, LPERR01G05860, LPERR12G15050, LPERR11G05840, LPERR09G07410, LPERR07G18730, LPERR08G03180, LPERR03G04080, LPERR01G37260, LPERR06G20690, LPERR12G02300, LPERR08G16230, LPERR01G32670,
LPERR08G09990, LPERR11G06300, LPERR07G08220, LPERR02G06080, LPERR11G10860, LPERR11G16630, LPERR01G30740, LPERR03G12120, LPERR11G18300, LPERR11G00930, LPERR04G13140, LPERR12G07500, LPERR04G15270, LPERR03G00510, LPERR03G32670, LPERR06G01020, LPERR09G14560, LPERR02G17970, LPERR04G24780, LPERR06G08270, LPERR10G06260, LPERR09G05870, LPERR03G14210, LPERR11G05660, LPERR01G25720,
LPERR02G06090, LPERR06G09780, LPERR09G15840, LPERR03G02280, LPERR01G14280, LPERR11G14300, LPERR05G10150, LPERR05G23910, LPERR03G08560, LPERR08G19120, LPERR05G23470, LPERR02G14820, LPERR04G19230, LPERR07G18260, LPERR01G08580, LPERR02G11390, LPERR01G10240, LPERR08G17450, LPERR02G17730, LPERR06G08800, LPERR09G08610, LPERR08G12130, LPERR02G18210, LPERR03G16360, LPERR11G02400,
LPERR03G21910, LPERR11G18720, LPERR04G07780, LPERR07G12720, LPERR05G10170, EPlLPEG00000000999, LPERR07G12610, LPERR11G11310, LPERR10G11100, EPlLPEG00000001020, LPERR07G05520, LPERR06G12400, EPlLPEG00000001539, LPERR02G16080, LPERR04G09950, LPERR01G04130, LPERR05G00040, LPERR08G19590, LPERR09G16210, EPlLPEG00000000211, LPERR02G03700, LPERR01G12230, LPERR06G17840, LPERR01G04980, LPERR02G08150,
LPERR04G07520, LPERR01G38860, LPERR03G12130, LPERR07G11560, LPERR01G04160, LPERR03G34760, LPERR08G12530, LPERR07G15210, LPERR05G12350, LPERR03G23440, LPERR11G07210, LPERR12G07780, LPERR06G02490, LPERR12G06070, LPERR12G13780, LPERR01G19120, LPERR10G06080, LPERR04G10510, LPERR07G11100, LPERR12G12770, LPERR08G12420, LPERR08G06800, LPERR11G05570, LPERR01G02960, LPERR05G15640,
MED11, LPERR10G14070, LPERR03G34230, LPERR04G12410, LPERR04G24550, LPERR09G06910, LPERR05G19150, LPERR07G04930, LPERR03G23060, LPERR07G17260, LPERR10G12250, LPERR04G04500, LPERR11G14660, LPERR03G19240, LPERR01G37360, LPERR02G09020, LPERR03G33020, EPlLPEG00000000658, LPERR02G08930, LPERR12G09700, LPERR01G17080, LPERR06G07490, LPERR11G14600, LPERR08G17920, LPERR01G19220,
LPERR09G02900, LPERR01G35340, LPERR04G06140, LPERR01G33230, LPERR01G02720, LPERR05G17170, LPERR06G16820, LPERR02G11340, LPERR01G36010, LPERR01G04360, LPERR11G17630, LPERR01G07970, LPERR04G06130, LPERR01G04380, LPERR12G13250, LPERR10G14450, LPERR04G05850, LPERR06G04340, LPERR11G07030, LPERR05G16580, LPERR07G04900, LPERR08G03890, LPERR04G23590, LPERR01G18080, LPERR01G05890,
LPERR11G11650, EPlLPEG00000001875, LPERR04G24280, LPERR05G18040, LPERR05G13000, LPERR09G13280, LPERR12G14020, LPERR08G17820, LPERR06G00010, LPERR12G11500, LPERR04G14900, LPERR05G04820, LPERR07G15390, LPERR07G10980, LPERR07G03070, LPERR07G11340, LPERR10G07710, LPERR11G18510, LPERR09G01990, LPERR08G11730, LPERR04G16160, LPERR06G12560, LPERR03G33510, LPERR02G05940, LPERR01G16610,
LPERR02G05020, LPERR10G11150, LPERR06G09060, LPERR12G06160, LPERR08G04400, LPERR01G11250, LPERR01G05900, LPERR01G14750, LPERR08G07350, LPERR11G00220, LPERR03G23600, LPERR08G17070, LPERR06G03350, LPERR05G03990, LPERR04G06990, LPERR11G02570, LPERR12G05800, LPERR07G03100, LPERR03G29680, LPERR01G25780, LPERR02G05030, LPERR04G16980, LPERR10G15310, LPERR05G13250, LPERR10G10690,
LPERR03G32540, LPERR08G13860, LPERR06G05610, LPERR03G33090, LPERR01G35110, LPERR05G19450, LPERR04G09680, LPERR01G15190, LPERR07G18230, LPERR12G07920, LPERR05G11560, LPERR02G09890, LPERR01G10200, LPERR08G16070, LPERR03G21710, LPERR04G21270, LPERR04G10870, LPERR04G24910, LPERR06G03400, LPERR03G26780, LPERR10G00840, LPERR09G00210, LPERR09G10680, LPERR05G08470, LPERR06G21790,
LPERR02G16430, LPERR08G15580, LPERR05G08980, LPERR07G20480, LPERR03G06450, LPERR10G10230, LPERR01G14370, LPERR06G05730, LPERR04G09240, LPERR06G05030, LPERR07G21510, LPERR02G17760, LPERR08G13830, LPERR03G19800, LPERR10G12850, LPERR02G30110, LPERR02G12220, LPERR12G15810, LPERR07G00830, LPERR09G08210, LPERR10G10850, LPERR02G10570, LPERR03G21030, LPERR06G10290, LPERR12G05080,
LPERR02G12030, LPERR06G08070, LPERR01G05940, LPERR01G11460, LPERR10G10800, LPERR03G14860, LPERR10G11710, LPERR11G08540, LPERR12G03750, LPERR06G17410, LPERR05G05380, LPERR01G16640, LPERR09G01810, LPERR02G08640, LPERR05G02380, LPERR06G03690, LPERR05G15570, LPERR11G04590, LPERR10G06900, LPERR04G02980, LPERR05G16060, LPERR03G12950, LPERR04G14100, LPERR01G02060, LPERR12G04460,
LPERR08G01690, LPERR07G10440, LPERR08G15110, LPERR09G05410, LPERR01G04620, LPERR02G15560, LPERR09G08660, LPERR12G05770, LPERR11G17340, LPERR11G18200, LPERR05G13590, LPERR02G02060, LPERR10G08180, LPERR08G12820, LPERR02G06570, LPERR07G00630, LPERR11G20070, LPERR03G01390, LPERR03G31500, LPERR05G19960, LPERR03G32560, LPERR05G03950, LPERR03G28270, LPERR04G17590, LPERR07G20140,
LPERR12G04240, LPERR01G22140, LPERR04G20940, LPERR03G18300, LPERR03G00860, LPERR09G13370, LPERR03G05410, LPERR06G17790, LPERR04G20220, LPERR07G15320, LPERR05G19030, LPERR05G21270, LPERR02G19780, LPERR07G16800, LPERR11G08340, LPERR03G07080, LPERR01G06220, LPERR06G22620, LPERR08G06280, LPERR10G12880, LPERR06G10870, LPERR03G09610, LPERR05G07750, LPERR01G30620, LPERR02G29580,
LPERR07G04310, LPERR05G17700, LPERR10G09960, LPERR06G02990, LPERR03G22260, LPERR03G12210, LPERR05G17750, LPERR10G07180, LPERR06G06970, LPERR12G13110, LPERR06G02150, LPERR12G11940, LPERR01G00550, LPERR01G28340, LPERR07G12360, LPERR03G27970, LPERR08G00610, LPERR12G02620, LPERR01G16510, LPERR10G07130, LPERR03G02810, LPERR03G03010, LPERR07G02110, LPERR11G05270, LPERR02G09780,
LPERR07G24200, LPERR05G05070, LPERR12G10060, LPERR11G00320, LPERR04G24610, LPERR05G13390, LPERR10G14460, LPERR04G13730, LPERR08G01610, LPERR10G06160, LPERR05G06620, LPERR06G00100, LPERR10G02040, LPERR02G04240, LPERR03G21530, LPERR01G01350, LPERR05G08960, LPERR10G04940, LPERR03G28280, LPERR01G24500, EPlLPEG00000001751, LPERR01G08420, LPERR04G12020, LPERR02G08390, LPERR08G00120,
LPERR06G03740, LPERR03G27430, LPERR03G23750, LPERR08G20610, LPERR06G00330, LPERR01G05240, LPERR06G10660, LPERR11G14000, LPERR07G06290, LPERR03G29880, LPERR12G06750, LPERR01G00540, LPERR03G28350, LPERR08G02710, LPERR12G11320, LPERR01G07230, LPERR10G12920, LPERR01G24590, LPERR02G24080, LPERR01G37170, LPERR03G23480, LPERR02G24930, LPERR12G05490, LPERR02G15300, LPERR03G28770,
LPERR06G20110, LPERR10G09320, LPERR04G21050, LPERR07G11490, LPERR04G24800, LPERR11G06000, LPERR01G30190, LPERR05G19640, LPERR10G15400, LPERR01G09330, LPERR04G10840, LPERR09G15590, LPERR03G17930, LPERR03G23820, LPERR04G06940, LPERR10G05410, LPERR05G00700, LPERR06G08440, LPERR05G01150, LPERR05G07360, LPERR02G15050, LPERR07G01290, LPERR01G38770, LPERR04G09180, LPERR06G07520,
LPERR03G16020, LPERR05G13840, LPERR07G12430, LPERR08G04260, LPERR05G09420, LPERR03G17040, LPERR04G07860, LPERR05G15840, LPERR11G16570, LPERR07G21700, LPERR03G00420, EPlLPEG00000001596, LPERR02G29870, LPERR08G03320, LPERR09G10910, LPERR04G17960, LPERR06G21740, LPERR04G09350, LPERR02G07600, LPERR05G15520, LPERR12G00370, LPERR10G10530, LPERR01G27890, LPERR02G31190, LPERR01G03730,
LPERR03G22700, LPERR03G14290, LPERR05G06110, LPERR03G24780, LPERR02G18540, LPERR03G20200, LPERR08G14050, LPERR08G20090, LPERR04G19910, LPERR10G04930, LPERR09G12450, LPERR11G00480, LPERR07G13010, LPERR05G21860, LPERR09G00350, LPERR06G21660, LPERR05G00060, LPERR05G13460, LPERR12G12460, EPlLPEG00000000258, LPERR07G19240, LPERR02G03970, LPERR08G11120, LPERR11G17470, LPERR01G17820,
LPERR05G15430, LPERR09G06770, LPERR01G20800, LPERR03G06060, LPERR09G08050, LPERR07G12180, LPERR01G39320, LPERR08G17240, LPERR12G09330, LPERR03G13690, LPERR08G11530, LPERR12G04530, LPERR02G10700, LPERR03G06930, LPERR02G25440, LPERR03G19460, LPERR02G05050, LPERR07G12490, LPERR01G19180, LPERR01G03300, LPERR03G31020, LPERR11G15810, LPERR06G22360, LPERR07G18140, LPERR11G18660,
LPERR02G10070, LPERR08G08330, LPERR08G00770, LPERR01G37680, LPERR08G12620, LPERR06G07160, LPERR05G19770, LPERR12G00480, LPERR05G13280, LPERR11G06630, LPERR09G12210, LPERR07G10140, LPERR11G00140, LPERR01G13460, LPERR02G14220, LPERR03G15670, LPERR08G01410, LPERR05G05350, LPERR11G15990, LPERR02G31940, LPERR11G08810, LPERR06G03640, LPERR04G06780, LPERR03G31620, LPERR01G39000,
LPERR01G04140, LPERR08G00680, LPERR03G21560, LPERR11G17290, LPERR02G10780, LPERR04G07710, LPERR01G34960, LPERR05G07380, LPERR02G00280, LPERR01G37390, LPERR07G16690, LPERR08G03000, LPERR07G12150, LPERR08G19570, LPERR04G07030, LPERR01G28440, LPERR02G12600, LPERR11G09240, LPERR05G18810, LPERR08G10370, LPERR07G09380, LPERR11G15740, LPERR03G03920, LPERR12G02020, LPERR04G09060
